Organism: Jiangella rhizosphaerae. Proteins placed by automatic annotation (unreviewed entries).

Member: ribonucleoside-diphosphate reductase (EC 1.17.4.1). Genes: DY240_06305 (A0A418KU63), DY240_06300 (A0A418KUX7)
  a 2'-deoxyribonucleoside 5'-diphosphate + [thioredoxin]-disulfide + H2O = a ribonucleoside 5'-diphosphate + [thioredoxin]-dithiol [RHEA:23252]

Pathway: DNA replication (genetic information processing) in Jiangella rhizosphaerae.
